Protoporphyrin-IX biosynthesis in Caldichromatium japonicum

Class: Porphyrin-containing compound metabolism. Proteins placed by automatic annotation (unreviewed entries).

Sub-pathway: 5-aminolevulinate from L-glutamyl-tRNA(Glu)
Step 1 of 2: glutamyl-tRNA reductase (EC 1.2.1.70). Genes: hemA (GWK36_03365, A0A6G7VAT0)
  (S)-4-amino-5-oxopentanoate + tRNA(Glu) + NADP(+) = L-glutamyl-tRNA(Glu) + NADPH + H(+) [RHEA:12344]
Step 2 of 2: glutamate-1-semialdehyde 2,1-aminomutase (EC 5.4.3.8). Genes: hemL (GWK36_12280, A0A6G7VF09)
  (S)-4-amino-5-oxopentanoate = 5-aminolevulinate [RHEA:14265]

Sub-pathway: coproporphyrinogen-III from 5-aminolevulinate
Step 1 of 4: porphobilinogen synthase (EC 4.2.1.24). Genes: hemB (GWK36_10620, A0A6G7VEY6)
  2 5-aminolevulinate = porphobilinogen + 2 H2O + H(+) [RHEA:24064]
Step 2 of 4: hydroxymethylbilane synthase (EC 2.5.1.61). Genes: hemC (GWK36_02115, A0A6G7VAQ7)
  4 porphobilinogen + H2O = hydroxymethylbilane + 4 NH4(+) [RHEA:13185]
Step 3 of 4: uroporphyrinogen-III synthase (EC 4.2.1.75). Genes: GWK36_02120 (A0A6G7VAF1)
  hydroxymethylbilane = uroporphyrinogen III + H2O [RHEA:18965]
Step 4 of 4: uroporphyrinogen decarboxylase (EC 4.1.1.37). Genes: hemE (GWK36_00265, A0A6G7V9J3)
  uroporphyrinogen III + 4 H(+) = coproporphyrinogen III + 4 CO2 [RHEA:19865]

Sub-pathway: protoporphyrinogen-IX from coproporphyrinogen-III (AdoMet route)
Step 1 of 1: coproporphyrinogen dehydrogenase (EC 1.3.98.3). Genes: hemN (GWK36_04460, A0A6G7VBX9), hemN (GWK36_13270, A0A6G7VHB5)
  coproporphyrinogen III + 2 S-adenosyl-L-methionine = protoporphyrinogen IX + 2 5'-deoxyadenosine + 2 L-methionine + 2 CO2 [RHEA:15425]

Sub-pathway: protoporphyrinogen-IX from coproporphyrinogen-III (O2 route)
Step 1 of 1: coproporphyrinogen oxidase (EC 1.3.3.3). Genes: hemF (GWK36_07675, A0A6G7VGE8)
  coproporphyrinogen III + O2 + 2 H(+) = protoporphyrinogen IX + 2 CO2 + 2 H2O [RHEA:18257]
